AMP biosynthesis via de novo pathway in Aquicella lusitana

Class: Purine metabolism. Proteins placed by automatic annotation (unreviewed entries).

Sub-pathway: AMP from IMP
Step 2 of 2: adenylosuccinate lyase (EC 4.3.2.2). Genes: C8D86_10123 (A0A370H3W4)
  N(6)-(1,2-dicarboxyethyl)-AMP = fumarate + AMP [RHEA:16853]
  (2S)-2-[5-amino-1-(5-phospho-beta-D-ribosyl)imidazole-4-carboxamido]succinate = 5-amino-1-(5-phospho-beta-D-ribosyl)imidazole-4-carboxamide + fumarate [RHEA:23920]
